Fatty acid synthesis in Microbacterium mangrovi MUSC 115
Subsystem of EMBL GEMs Microbacterium mangrovi MUSC 115, a genome-scale metabolic model of Microbacterium mangrovi MUSC 115. It holds 3 reactions and 2 genes.
The model file names no subsystems; reactions are grouped by the subsystem or pathway that their identifiers have in BiGG, VMH, KEGG or MetaCyc, so a group may be only a fragment of its pathway.

1. B-ketoacyl synthetase (octadecanoate), EC 2.3.1.41
   Acetyl-CoA + 23 H+ + 8 Malonyl-CoA + 16 Nicotinamide adenine dinucleotide phosphate - reduced -> 8 CO2 + 9 Coenzyme A + 7 H2O + 16 Nicotinamide adenine dinucleotide phosphate + Octadecanoate (n-C18:0)  (cytosol)
   Genes: WP_039399210.1 and WP_039401124.1

2. B-ketoacyl synthetase (n-C18:1)
   Acetyl-CoA + 22 H+ + 8 Malonyl-CoA + 15 Nicotinamide adenine dinucleotide phosphate - reduced -> 8 CO2 + 9 Coenzyme A + 7 H2O + 15 Nicotinamide adenine dinucleotide phosphate + Octadecenoate (n-C18:1)  (cytosol)
   Genes: WP_039399210.1 and WP_039401124.1

3. B-ketoacyl synthetase (n-C16:1)
   Acetyl-CoA + 19 H+ + 7 Malonyl-CoA + 13 Nicotinamide adenine dinucleotide phosphate - reduced -> 7 CO2 + 8 Coenzyme A + 6 H2O + Hexadecenoate (n-C16:1) + 13 Nicotinamide adenine dinucleotide phosphate  (cytosol)
   Genes: WP_039399210.1 and WP_039401124.1

Genes: WP_039399210.1, WP_039401124.1